EMBL GEMs Leisingera daeponensis DSM 23529: Nucleotides and nucleic acids
Organism: Leisingera daeponensis DSM 23529
6 reactions and 5 genes.
The model file names no subsystems; reactions are grouped by the subsystem or pathway that their identifiers have in BiGG, VMH, KEGG or MetaCyc, so a group may be only a fragment of its pathway.

1. 3  nucleotidase  3  AMP, EC 3.1.3.6
   H2O + 3'-AMP → Adenosine + Phosphate  (cytosol)
   Genes: WP_084204483.1

2. 3  nucleotidase  3  UMP, EC 3.1.3.6
   H2O + 3'-UMP → Phosphate + Uridine  (cytosol)
   Genes: WP_084204483.1

3. 3  nucleotidase  3  cMP, EC 3.1.3.6
   H2O + 3'-cmp → Cytidine + Phosphate  (cytosol)
   Genes: WP_084204483.1

4. 3  nucleotidase  guanosine 3  phosphate, EC 3.1.3.6
   H2O + 3'-GMP → Guanosine + Phosphate  (cytosol)
   Genes: WP_084204483.1

5. Phosphoribosylformylglycinamidine synthase, EC 6.3.5.3
   ATP + N2-Formyl-N1-(5-phospho-D-ribosyl)glycinamide + L-Glutamine + H2O → ADP + 2-(Formamido)-N1-(5-phospho-D-ribosyl)acetamidine + L-Glutamate + 2 H+ + Phosphate  (cytosol)
   Genes: WP_008555735.1 and WP_027243772.1 and WP_027243973.1

6. Uricase, EC 1.7.3.3
   2 H2O + O2 + Urate → Allantoin + CO2 + Hydrogen peroxide  (cytosol)
   Genes: WP_027246030.1

Genes: WP_084204483.1, WP_008555735.1, WP_027243772.1, WP_027243973.1, WP_027246030.1